Organism: Hyella patelloides LEGE 07179. Proteins placed by automatic annotation (unreviewed entries).

Sub-pathway: phenylpyruvate from prephenate
Step 1 of 1: prephenate dehydratase (EC 4.2.1.51). Genes: pheA (H1P_3960006, A0A563VX59)
  prephenate + H(+) = 3-phenylpyruvate + CO2 + H2O [RHEA:21648]

Pathway: L-phenylalanine biosynthesis (amino-acid biosynthesis) in Hyella patelloides LEGE 07179.
